MapMan bin: Protein modification > glycosylation > N-linked glycosylation > dolichol-phosphate-linked oligosaccharide precursor assembly > ALG13-ALG14 UDP-N-acetylglucosamine transferase heterodimer
Species: Saccharum spontaneum
Database: MapMan bin assignment (PLAZA 5.0)
Identifier: 18.1.1.4.2
Parent bin: Protein modification > glycosylation > N-linked glycosylation > dolichol-phosphate-linked oligosaccharide precursor assembly
Child terms with annotated genes: Protein modification > glycosylation > N-linked glycosylation > dolichol-phosphate-linked oligosaccharide precursor assembly > ALG13-ALG14 UDP-N-acetylglucosamine transferase heterodimer > catalytic component ALG13 (6); Protein modification > glycosylation > N-linked glycosylation > dolichol-phosphate-linked oligosaccharide precursor assembly > ALG13-ALG14 UDP-N-acetylglucosamine transferase heterodimer > membrane-anchor component ALG14 (8)

Protein modification > glycosylation > N-linked glycosylation > dolichol-phosphate-linked oligosaccharide precursor assembly > ALG13-ALG14 UDP-N-acetylglucosamine transferase heterodimer > catalytic component ALG13 (6):
Sspon.04G0012510-2B, Sspon.04G0012510-1A, Sspon.02G0044440-2C, Sspon.02G0044440-3D, Sspon.04G0012510-3C, Sspon.02G0044440-1B

Protein modification > glycosylation > N-linked glycosylation > dolichol-phosphate-linked oligosaccharide precursor assembly > ALG13-ALG14 UDP-N-acetylglucosamine transferase heterodimer > membrane-anchor component ALG14 (8):
- Sspon.07G0029380-1B
- Sspon.07G0019410-1P
- Sspon.07G0019410-2C
- Sspon.07G0029390-1B
- Sspon.07G0017530-4D
- Sspon.07G0017530-1A
- Sspon.07G0017530-3C
- Sspon.07G0019410-1A
